Glutathione biosynthesis in Paracoccus haeundaensis

Class: Sulfur metabolism. Proteins placed by automatic annotation (unreviewed entries).

Sub-pathway: glutathione from L-cysteine and L-glutamate
Step 2 of 2: glutathione synthase (EC 6.3.2.3). Genes: gshB (FHD67_02085, A0A5C4RA11)
  gamma-L-glutamyl-L-cysteine + glycine + ATP = glutathione + ADP + phosphate + H(+) [RHEA:13557]
